Organism: Ectothiorhodospira haloalkaliphila. Proteins placed by automatic annotation (unreviewed entries).

Sub-pathway: phosphatidylglycerol from CDP-diacylglycerol
Step 2 of 2: phosphatidylglycerophosphatase (EC 3.1.3.27). Genes: M911_08565 (W8KHF7)
  a 1,2-diacyl-sn-glycero-3-phospho-(1'-sn-glycero-3'-phosphate) + H2O = a 1,2-diacyl-sn-glycero-3-phospho-(1'-sn-glycerol) + phosphate [RHEA:33751]

Pathway: phosphatidylglycerol biosynthesis (phospholipid metabolism) in Ectothiorhodospira haloalkaliphila.
